Cell wall organisation > pectin > homogalacturonan > biosynthesis > methyltransferase (QUA)
Quercus lobata, MapMan bin assignment (PLAZA 5.0)

Identifier: 21.3.1.1.2
Parent bin: Cell wall organisation > pectin > homogalacturonan > biosynthesis

Genes assigned to this bin (1):
- QUA3 (S-adenosyl-L-methionine-dependent methyltransferases superfamily protein)
